Lipoprotein biosynthesis (diacylglyceryl transfer) in Lactobacillus pasteurii DSM 23907 = CRBIP 24.76

Class: Protein modification. Proteins placed by automatic annotation (unreviewed entries).

Member: phosphatidylglycerol--prolipoprotein diacylglyceryl transferase (EC 2.5.1.145). Genes: lgt (BN53_07465, I7LBU2)
  L-cysteinyl-[prolipoprotein] + a 1,2-diacyl-sn-glycero-3-phospho-(1'-sn-glycerol) = an S-1,2-diacyl-sn-glyceryl-L-cysteinyl-[prolipoprotein] + sn-glycerol 1-phosphate + H(+) [RHEA:56712]
